FMN biosynthesis in Blastochloris viridis

Class: Cofactor biosynthesis. Proteins placed by automatic annotation (unreviewed entries).

Sub-pathway: FMN from riboflavin (ATP route)
Step 1 of 1: riboflavin kinase (EC 2.7.1.26); FAD synthase (EC 2.7.7.2). Genes: ribF (BVIRIDIS_21500, A0A0P0JMD1)
  riboflavin + ATP = FMN + ADP + H(+) [RHEA:14357]
  FMN + ATP + H(+) = FAD + diphosphate [RHEA:17237]
